Isopentenyl diphosphate biosynthesis via DXP pathway in Heliorestis acidaminivorans

Class: Isoprenoid biosynthesis. Proteins placed by automatic annotation (unreviewed entries).

Sub-pathway: isopentenyl diphosphate from 1-deoxy-D-xylulose 5-phosphate
Step 1 of 6: 1-deoxy-D-xylulose-5-phosphate reductoisomerase (EC 1.1.1.267). Genes: dxr (F9B85_01350, A0A6I0EVE9)
  2-C-methyl-D-erythritol 4-phosphate + NADP(+) = 1-deoxy-D-xylulose 5-phosphate + NADPH + H(+) [RHEA:13717]
Step 3 of 6: 4-(cytidine 5'-diphospho)-2-C-methyl-D-erythritol kinase (EC 2.7.1.148). Genes: ispE (F9B85_07105, A0A6I0EUP0)
  4-CDP-2-C-methyl-D-erythritol + ATP = 4-CDP-2-C-methyl-D-erythritol 2-phosphate + ADP + H(+) [RHEA:18437]
Step 4 of 6: 2-C-methyl-D-erythritol 2,4-cyclodiphosphate synthase (EC 4.6.1.12); 2-C-methyl-D-erythritol 4-phosphate cytidylyltransferase (EC 2.7.7.60). Genes: ispDF (F9B85_12735, A0A6I0EY32)
  4-CDP-2-C-methyl-D-erythritol 2-phosphate = 2-C-methyl-D-erythritol 2,4-cyclic diphosphate + CMP [RHEA:23864]
  2-C-methyl-D-erythritol 4-phosphate + CTP + H(+) = 4-CDP-2-C-methyl-D-erythritol + diphosphate [RHEA:13429]
Step 5 of 6: (E)-4-hydroxy-3-methylbut-2-enyl-diphosphate synthase (flavodoxin) (EC 1.17.7.3). Genes: ispG (F9B85_01340, A0A6I0F5W5)
  (2E)-4-hydroxy-3-methylbut-2-enyl diphosphate + oxidized [flavodoxin] + H2O + 2 H(+) = 2-C-methyl-D-erythritol 2,4-cyclic diphosphate + reduced [flavodoxin] [RHEA:43604]
Step 6 of 6: 4-hydroxy-3-methylbut-2-enyl diphosphate reductase (EC 1.17.7.4). Genes: ispH (F9B85_02830, A0A6I0EV23)
  isopentenyl diphosphate + 2 oxidized [2Fe-2S]-[ferredoxin] + H2O = (2E)-4-hydroxy-3-methylbut-2-enyl diphosphate + 2 reduced [2Fe-2S]-[ferredoxin] + 2 H(+) [RHEA:24488]
  dimethylallyl diphosphate + 2 oxidized [2Fe-2S]-[ferredoxin] + H2O = (2E)-4-hydroxy-3-methylbut-2-enyl diphosphate + 2 reduced [2Fe-2S]-[ferredoxin] + 2 H(+) [RHEA:24825]
